Pathway: Porphyrin metabolism - Candidatus Accumulibacter cognatus
KEGG pathway acog00860
Organism: Candidatus Accumulibacter cognatus (Prokaryotes > Bacteria > Betaproteobacteria > Accumulibacter)
Genes are placed on KEGG's reference pathway by orthology. The organism may not use every step.
Only part of this genome's gene assignments is listed here.
Class: Metabolism > Metabolism of cofactors and vitamins

Porphyrins are a group of chemical compounds with the backbone ring structure consisting of four linked pyrrole units. Metal complexes of porphyrins, as well as those of corrinoids with the one-carbon shorter ring structure, play important biological roles. They include iron-containing heme, magnesium-containing chlorophyll, nickel-containing coenzyme F430 and cobalt-containing cobamide (such as vitamin B12 coenzyme) as shown in this map.

Heme biosynthesis, plants and bacteria, glutamate => heme (module M00121, complete in this genome)
(1) L-Glutamate => L-Glutamyl-tRNA(Glu). tRNA(Glu) + L-Glutamate + ATP <=> L-Glutamyl-tRNA(Glu) + Diphosphate + AMP (R05578, EC 6.1.1.17). Catalysed by glutamyl-tRNA synthetase: gltX (HWD57_14340).
(2) L-Glutamyl-tRNA(Glu) => (S)-4-Amino-5-oxopentanoate. Reaction R04109.
(3) (S)-4-Amino-5-oxopentanoate => 5-Aminolevulinate. 5-Aminolevulinate <=> (S)-4-Amino-5-oxopentanoate (R02272, EC 5.4.3.8). Catalysed by glutamate-1-semialdehyde 2,1-aminomutase: hemL (HWD57_13230).
(4) 5-Aminolevulinate => Porphobilinogen. 2 5-Aminolevulinate <=> Porphobilinogen + 2 H2O (R00036, EC 4.2.1.24). Catalysed by porphobilinogen synthase: hemB (HWD57_10145).
(5) Porphobilinogen => Hydroxymethylbilane. 4 Porphobilinogen + H2O <=> Hydroxymethylbilane + 4 Ammonia (R00084, EC 2.5.1.61). Catalysed by hydroxymethylbilane synthase: hemC (HWD57_20695).
(6) Hydroxymethylbilane => Uroporphyrinogen III. Reaction R03165.
(7) Uroporphyrinogen III => Coproporphyrinogen III. Reaction R03197.
(8) Coproporphyrinogen III => Protoporphyrinogen IX. Coproporphyrinogen III + Oxygen <=> Protoporphyrinogen IX + 2 CO2 + 2 H2O (R03220, EC 1.3.3.3). Catalysed by coproporphyrinogen III oxidase: hemF (HWD57_20705). Alternatively: Coproporphyrinogen III + 2 S-Adenosyl-L-methionine <=> Protoporphyrinogen IX + 2 CO2 + 2 L-Methionine + 2 5'-Deoxyadenosine (R06895, EC 1.3.98.3). Catalysed by oxygen-independent coproporphyrinogen III oxidase: hemN (HWD57_19655).
(9) Protoporphyrinogen IX => Protoporphyrin. Reaction R03222 or R09489 or R12605.
(10) Protoporphyrin => Heme. Reaction R00310.

Cobalamin biosynthesis, cobyrinate a,c-diamide => cobalamin (module M00122, complete in this genome)
(1) Cob(II)yrinate a,c diamide => Adenosyl cobyrinate a,c diamide. 2 ATP + 2 Cob(II)yrinate a,c diamide + [Reduced NADPH---hemoprotein reductase] <=> 2 Triphosphate + 2 Adenosyl cobyrinate a,c diamide + [Oxidized NADPH---hemoprotein reductase] (R12184, EC 2.5.1.17). Catalysed by cob(I)alamin adenosyltransferase: cobO (HWD57_15455).
(2) Adenosyl cobyrinate a,c diamide => Adenosyl cobyrinate hexaamide. Reaction R05225.
(3) Adenosyl cobyrinate hexaamide => Adenosyl cobinamide. Reaction R07302.
(4) Adenosyl cobinamide => Adenosyl cobinamide phosphate. Adenosyl cobinamide + ATP <=> Adenosyl cobinamide phosphate + ADP (R05221, EC 2.7.1.156). Catalysed by adenosylcobinamide kinase / adenosylcobinamide-phosphate guanylyltransferase: cobU (HWD57_12140). Alternatively: Adenosyl cobinamide + GTP <=> Adenosyl cobinamide phosphate + GDP (R06558, EC 2.7.1.156). Catalysed by adenosylcobinamide kinase / adenosylcobinamide-phosphate guanylyltransferase: cobU.
(5) Adenosyl cobinamide phosphate => Adenosine-GDP-cobinamide. Adenosyl cobinamide phosphate + GTP <=> Adenosine-GDP-cobinamide + Diphosphate (R05222, EC 2.7.7.62). Catalysed by adenosylcobinamide kinase / adenosylcobinamide-phosphate guanylyltransferase: cobU.
(6) New starting compound: Dimethylbenzimidazole => N1-(5-Phospho-alpha-D-ribosyl)-5,6-dimethylbenzimidazole. Nicotinate D-ribonucleotide + Dimethylbenzimidazole <=> Nicotinate + N1-(5-Phospho-alpha-D-ribosyl)-5,6-dimethylbenzimidazole + H+ (R04148, EC 2.4.2.21). Catalysed by nicotinate-nucleotide--dimethylbenzimidazole phosphoribosyltransferase: cobT (HWD57_12135).
(7) N1-(5-Phospho-alpha-D-ribosyl)-5,6-dimethylbenzimidazole => alpha-Ribazole. Reaction R04594.
(8) Adenosine-GDP-cobinamide + alpha-Ribazole => Cobamide coenzyme. Reaction R05223.

Siroheme biosynthesis, glutamyl-tRNA => siroheme (module M00846, partly present)
(1) L-Glutamyl-tRNA(Glu) => (S)-4-Amino-5-oxopentanoate. Reaction R04109.
(2) (S)-4-Amino-5-oxopentanoate => 5-Aminolevulinate. Reaction R02272 (hemL), as in step 3 of module M00121.
(3) 5-Aminolevulinate => Porphobilinogen. Reaction R00036 (hemB), as in step 4 of module M00121.
(4) Porphobilinogen => Hydroxymethylbilane. Reaction R00084 (hemC), as in step 5 of module M00121.
(5) Hydroxymethylbilane => Uroporphyrinogen III. Reaction R03165.
(6) Uroporphyrinogen III => Precorrin 2. 2 S-Adenosyl-L-methionine + Uroporphyrinogen III <=> 2 S-Adenosyl-L-homocysteine + Precorrin 2 (R03194, EC 2.1.1.107). Catalysed by uroporphyrin-III C-methyltransferase / precorrin-2 dehydrogenase / sirohydrochlorin ferrochelatase: cobA (HWD57_01245).
(7) Precorrin 2 => Sirohydrochlorin. Precorrin 2 + NAD+ <=> Sirohydrochlorin + NADH + H+ (R03947, EC 1.3.1.76). Catalysed by uroporphyrin-III C-methyltransferase / precorrin-2 dehydrogenase / sirohydrochlorin ferrochelatase: cobA.
(8) Sirohydrochlorin => Siroheme. Siroheme + 2 H+ <=> Fe2+ + Sirohydrochlorin (R02864, EC 4.99.1.4). Catalysed by uroporphyrin-III C-methyltransferase / precorrin-2 dehydrogenase / sirohydrochlorin ferrochelatase: cobA.

Further reactions
- Cobalt-sirohydrochlorin => Cobalt-factor III. Cobalt-sirohydrochlorin + S-Adenosyl-L-methionine <=> Cobalt-factor III + S-Adenosyl-L-homocysteine (R05808, EC 2.1.1.151). Catalysed by precorrin-2/cobalt-factor-2 C20-methyltransferase: cobI (HWD57_04865).
- Cobalt-factor III => Cobalt-precorrin 4. S-Adenosyl-L-methionine + Cobalt-factor III + Reduced acceptor <=> S-Adenosyl-L-homocysteine + Cobalt-precorrin 4 + Acceptor (R11580, EC 2.1.1.272). Catalysed by precorrin-3B C17-methyltransferase / cobalt-factor III methyltransferase: cobJ (HWD57_04855).
- Cobalt-precorrin 4 => Cobalt-precorrin 5A. Cobalt-precorrin 4 + S-Adenosyl-L-methionine <=> Cobalt-precorrin 5A + S-Adenosyl-L-homocysteine (R05810, EC 2.1.1.271). Catalysed by precorrin-4/cobalt-precorrin-4 C11-methyltransferase: cobM (HWD57_04890).
- Precorrin 2 => Precorrin 3A. S-Adenosyl-L-methionine + Precorrin 2 <=> S-Adenosyl-L-homocysteine + Precorrin 3A + H+ (R03948, EC 2.1.1.130). Catalysed by precorrin-2/cobalt-factor-2 C20-methyltransferase: cobI.
- Precorrin 3B => Precorrin 4. S-Adenosyl-L-methionine + Precorrin 3B <=> S-Adenosyl-L-homocysteine + Precorrin 4 (R05180, EC 2.1.1.131). Catalysed by precorrin-3B C17-methyltransferase / cobalt-factor III methyltransferase: cobJ.
- Precorrin 4 => Precorrin 5. S-Adenosyl-L-methionine + Precorrin 4 <=> S-Adenosyl-L-homocysteine + Precorrin 5 (R05181, EC 2.1.1.133). Catalysed by precorrin-4/cobalt-precorrin-4 C11-methyltransferase: cobM.
- Cob(I)yrinate a,c diamide => Adenosyl cobyrinate a,c diamide. Cob(I)yrinate a,c diamide + ATP <=> Adenosyl cobyrinate a,c diamide + Triphosphate (R05220, EC 2.5.1.17). Catalysed by cob(I)alamin adenosyltransferase: cobO.
- Cob(I)alamin => Cobamide coenzyme. ATP + Cob(I)alamin <=> Triphosphate + Cobamide coenzyme (R01492, EC 2.5.1.17). Catalysed by cob(I)alamin adenosyltransferase: cobO.
- Cobinamide => Adenosyl cobinamide. ATP + Cobinamide <=> Triphosphate + Adenosyl cobinamide (R07268, EC 2.5.1.17). Catalysed by cob(I)alamin adenosyltransferase: cobO.

Modules complete in this genome
- Heme biosynthesis, plants and bacteria, glutamate => heme (M00121)
- Cobalamin biosynthesis, cobyrinate a,c-diamide => cobalamin (M00122)
